Organism: Bifidobacterium cuniculi. Proteins placed by automatic annotation (unreviewed entries).

Sub-pathway: IMP from hypoxanthine
Step 1 of 1: hypoxanthine phosphoribosyltransferase (EC 2.4.2.8). Genes: BCUN_1656 (A0A087AKL5)
  IMP + diphosphate = hypoxanthine + 5-phospho-alpha-D-ribose 1-diphosphate [RHEA:17973]
  GMP + diphosphate = guanine + 5-phospho-alpha-D-ribose 1-diphosphate [RHEA:25424]

Pathway: IMP biosynthesis via salvage pathway (purine metabolism) in Bifidobacterium cuniculi.
